Organism: Tessaracoccus antarcticus. Proteins placed by automatic annotation (unreviewed entries).

Member: N-acetylmuramic acid 6-phosphate etherase (EC 4.2.1.126). Genes: murQ (EAX62_03705, A0A3M0GKR4)
  N-acetyl-D-muramate 6-phosphate + H2O = N-acetyl-D-glucosamine 6-phosphate + (R)-lactate [RHEA:26410]

Pathway: N-acetylmuramate degradation (amino-sugar metabolism) in Tessaracoccus antarcticus.
